L-lysine biosynthesis via DAP pathway in Stenotrophomonas beteli

Class: Amino-acid biosynthesis. Proteins placed by automatic annotation (unreviewed entries).

Sub-pathway: (S)-tetrahydrodipicolinate from L-aspartate
Step 1 of 4: aspartate kinase (EC 2.7.2.4); homoserine dehydrogenase (EC 1.1.1.3). Genes: ARC23_10355 (A0A0R0B9F7)
  L-aspartate + ATP = 4-phospho-L-aspartate + ADP [RHEA:23776]
  L-homoserine + NADP(+) = L-aspartate 4-semialdehyde + NADPH + H(+) [RHEA:15761]
  L-homoserine + NAD(+) = L-aspartate 4-semialdehyde + NADH + H(+) [RHEA:15757]
Step 2 of 4: aspartate-semialdehyde dehydrogenase (EC 1.2.1.11). Genes: asd (ARC23_03980, A0A0R0BJE8)
  L-aspartate 4-semialdehyde + phosphate + NADP(+) = 4-phospho-L-aspartate + NADPH + H(+) [RHEA:24284]
Step 3 of 4: 4-hydroxy-tetrahydrodipicolinate synthase (EC 4.3.3.7). Genes: dapA (ARC23_01215, A0A0R0B949)
  L-aspartate 4-semialdehyde + pyruvate = (2S,4S)-4-hydroxy-2,3,4,5-tetrahydrodipicolinate + H2O + H(+) [RHEA:34171]
Step 4 of 4: 4-hydroxy-tetrahydrodipicolinate reductase (EC 1.17.1.8). Genes: dapB (ARC23_12265, A0A0R0B8F5)
  (S)-2,3,4,5-tetrahydrodipicolinate + NADP(+) + H2O = (2S,4S)-4-hydroxy-2,3,4,5-tetrahydrodipicolinate + NADPH + H(+) [RHEA:35331]
  (S)-2,3,4,5-tetrahydrodipicolinate + NAD(+) + H2O = (2S,4S)-4-hydroxy-2,3,4,5-tetrahydrodipicolinate + NADH + H(+) [RHEA:35323]

Sub-pathway: LL-2,6-diaminopimelate from (S)-tetrahydrodipicolinate (succinylase route)
Step 1 of 3: 2,3,4,5-tetrahydropyridine-2,6-dicarboxylate N-succinyltransferase (EC 2.3.1.117). Genes: dapD (ARC23_15900, A0A0R0B3W3)
  (S)-2,3,4,5-tetrahydrodipicolinate + succinyl-CoA + H2O = (S)-2-succinylamino-6-oxoheptanedioate + CoA [RHEA:17325]
Step 3 of 3: succinyl-diaminopimelate desuccinylase (EC 3.5.1.18). Genes: dapE (ARC23_15885, A0A0R0B793)
  N-succinyl-(2S,6S)-2,6-diaminopimelate + H2O = (2S,6S)-2,6-diaminopimelate + succinate [RHEA:22608]

Sub-pathway: DL-2,6-diaminopimelate from LL-2,6-diaminopimelate
Step 1 of 1: diaminopimelate epimerase (EC 5.1.1.7). Genes: dapF (ARC23_10015, A0A0R0B1T2)
  (2S,6S)-2,6-diaminopimelate = meso-2,6-diaminopimelate [RHEA:15393]

Not placed at a step:
Other members. Genes: ARC23_08890 (A0A0R0B3M6)
